Organism: Gloeothece verrucosa PCC 7822, genome GCF_000147335.1 (Cyanobacteriota); 7 of 16 orthologous groups of one pathway present.

- RpoA, DNA-directed RNA polymerase, alpha subunit/40 kD subunit (COG0202): CYAN7822_RS24610 (WP_013324965.1, 314 aa)
- RpoB, DNA-directed RNA polymerase, beta subunit/140 kD subunit (COG0085): CYAN7822_RS26000 (WP_013325242.1, 1095 aa)
- RpoC, DNA-directed RNA polymerase, beta' subunit/160 kD subunit (COG0086): CYAN7822_RS23360 (WP_013324712.1, 625 aa), CYAN7822_RS25995 (WP_013325241.1, 1308 aa)
- RpoD, DNA-directed RNA polymerase, sigma subunit (sigma70/sigma32) (COG0568): CYAN7822_RS00735 (WP_013320315.1, 298 aa), CYAN7822_RS06835 (WP_013321507.1, 318 aa), CYAN7822_RS10770 (WP_013322292.1, 328 aa), CYAN7822_RS10795 (WP_013322297.1, 418 aa), CYAN7822_RS12450 (WP_013322628.1, 377 aa), CYAN7822_RS17715 (WP_013323632.1, 372 aa), CYAN7822_RS26540 (WP_013325348.1, 295 aa), CYAN7822_RS30330 (WP_013334764.1, 307 aa)
- RpoE, DNA-directed RNA polymerase specialized sigma subunit, sigma24 family (COG1595): CYAN7822_RS01535 (WP_013320474.1, 195 aa), CYAN7822_RS03035 (WP_013320772.1, 288 aa), CYAN7822_RS20520 (WP_013324170.1, 219 aa)
- RpoZ, DNA-directed RNA polymerase, subunit K/omega (COG1758): CYAN7822_RS15570 (WP_013323232.1, 75 aa)
- FliA, DNA-directed RNA polymerase specialized sigma subunit (COG1191): CYAN7822_RS12045 (WP_013322551.1, 257 aa), CYAN7822_RS17220 (WP_013323532.1, 258 aa), CYAN7822_RS30650 (WP_013334819.1, 240 aa)
Not found in this genome: RpoE (COG3343), RpoEps (COG5503), RpoF (COG1460), RpoN (COG1508), RPB5 (COG2012), RPB7 (COG1095), RPB9 (COG1594), RPB11 (COG1761), RPC10 (COG1996)

Pathway or system: RNA polymerase.
